Organism: Devosia equisanguinis. Proteins placed by automatic annotation (unreviewed entries).

Sub-pathway: D-glyceraldehyde 3-phosphate and glycerone phosphate from D-glucose
Step 2 of 4: glucose-6-phosphate isomerase (EC 5.3.1.9). Genes: pgi (DEVEQU_03540, A0A447IFZ9)
  alpha-D-glucose 6-phosphate = beta-D-fructose 6-phosphate [RHEA:11816]
Step 4 of 4: fructose-bisphosphate aldolase (EC 4.1.2.13). Genes: DEVEQU_03550 (A0A3S4GJU8)
  beta-D-fructose 1,6-bisphosphate = D-glyceraldehyde 3-phosphate + dihydroxyacetone phosphate [RHEA:14729]

Sub-pathway: D-glyceraldehyde 3-phosphate from glycerone phosphate
Step 1 of 1: triose-phosphate isomerase (EC 5.3.1.1). Genes: tpiA (DEVEQU_03656, A0A3S4CV16)
  D-glyceraldehyde 3-phosphate = dihydroxyacetone phosphate [RHEA:18585]

Sub-pathway: pyruvate from D-glyceraldehyde 3-phosphate
Step 2 of 5: phosphoglycerate kinase (EC 2.7.2.3). Genes: pgk (DEVEQU_03553, A0A3S4DSP0)
  (2R)-3-phosphoglycerate + ATP = (2R)-3-phospho-glyceroyl phosphate + ADP [RHEA:14801]
Step 3 of 5: phosphoglycerate mutase (2,3-diphosphoglycerate-dependent) (EC 5.4.2.11); phosphoglycerate mutase (2,3-diphosphoglycerate-independent) (EC 5.4.2.12). Genes: gpmA (DEVEQU_01663, A0A447IAV2)
  (2R)-2-phosphoglycerate = (2R)-3-phosphoglycerate [RHEA:15901]
Step 4 of 5: phosphopyruvate hydratase (EC 4.2.1.11). Genes: eno (DEVEQU_03631, A0A447IG50)
  (2R)-2-phosphoglycerate = phosphoenolpyruvate + H2O [RHEA:10164]
Step 5 of 5: pyruvate kinase (EC 2.7.1.40). Genes: ttuE (DEVEQU_01544, A0A447IA26)
  pyruvate + ATP = phosphoenolpyruvate + ADP + H(+) [RHEA:18157]

Pathway: glycolysis (carbohydrate degradation) in Devosia equisanguinis.
